Organism: Cryobacterium frigoriphilum. Proteins placed by automatic annotation (unreviewed entries).

Member: apolipoprotein N-acyltransferase (EC 2.3.1.269). Genes: lnt (E3T55_07590, A0A4R9A434)
  N-terminal S-1,2-diacyl-sn-glyceryl-L-cysteinyl-[lipoprotein] + a glycerophospholipid = N-acyl-S-1,2-diacyl-sn-glyceryl-L-cysteinyl-[lipoprotein] + a 2-acyl-sn-glycero-3-phospholipid + H(+) [RHEA:48228]

Pathway: lipoprotein biosynthesis (N-acyl transfer) (protein modification) in Cryobacterium frigoriphilum.
